Pentose phosphate pathway - Geobacillus icigianus
KEGG pathway gic00030
Organism: Geobacillus icigianus (Prokaryotes > Bacteria > Bacilli > Geobacillus)
Genes are placed on KEGG's reference pathway by orthology. The organism may not use every step.
Only part of this genome's gene assignments is listed here.
Class: Metabolism > Carbohydrate metabolism

[Pentose phosphate pathway, oxidative phase, glucose-6P => ribulose-5P (module M00006, partly present)]
1) beta-D-Glucose 6-phosphate => D-Glucono-1,5-lactone 6-phosphate. beta-D-Glucose 6-phosphate + NADP+ <=> D-Glucono-1,5-lactone 6-phosphate + NADPH + H+ (R02736, EC 1.1.1.363, 1.1.1.49). Catalysed by glucose-6-phosphate 1-dehydrogenase: zwf (ACPVTF_11965). Alternatively: beta-D-Glucose 6-phosphate + NAD+ <=> D-Glucono-1,5-lactone 6-phosphate + NADH + H+ (R10907, EC 1.1.1.363). Catalysed by glucose-6-phosphate 1-dehydrogenase: zwf.
2) D-Glucono-1,5-lactone 6-phosphate => 6-Phospho-D-gluconate. Reaction R02035.
3) 6-Phospho-D-gluconate => D-Ribulose 5-phosphate. 6-Phospho-D-gluconate + NADP+ <=> D-Ribulose 5-phosphate + CO2 + NADPH + H+ (R01528, EC 1.1.1.44). Catalysed by 6-phosphogluconate dehydrogenase: gndA (ACPVTF_12030). Alternatively: 6-Phospho-D-gluconate + NAD+ <=> D-Ribulose 5-phosphate + CO2 + NADH + H+ (R10221, EC 1.1.1.343). Catalysed by 6-phosphogluconate dehydrogenase: gndA.

[Further reactions]
D-Fructose 6-phosphate => D-Fructose 1,6-bisphosphate. ATP + D-Fructose 6-phosphate <=> ADP + D-Fructose 1,6-bisphosphate (R00756, EC 2.7.1.11). Catalysed by 6-phosphofructokinase 1: pfkA (ACPVTF_14065).
D-Fructose 1,6-bisphosphate => D-Fructose 6-phosphate. D-Fructose 1,6-bisphosphate + H2O <=> D-Fructose 6-phosphate + Orthophosphate (R00762, EC 3.1.3.11). Catalysed by fructose-1,6-bisphosphatase II: glpX (ACPVTF_18340).
D-Ribose <=> D-Ribose 5-phosphate. ATP + D-Ribose <=> ADP + D-Ribose 5-phosphate (R01051, EC 2.7.1.15). Catalysed by ribokinase: rbsK (ACPVTF_17835).
alpha-D-Ribose 1-phosphate <=> D-Ribose 5-phosphate (R01057, EC 5.4.2.7). Catalysed by phosphopentomutase: deoB (ACPVTF_11880).
2-Deoxy-D-ribose 1-phosphate <=> 2-Deoxy-D-ribose 5-phosphate (R02749, EC 5.4.2.7). Catalysed by phosphopentomutase: deoB.
Deoxyribose <=> 2-Deoxy-D-ribose 5-phosphate. 2-Deoxy-D-ribose 5-phosphate + ADP <=> Deoxyribose + ATP (R02750, EC 2.7.1.15). Catalysed by ribokinase: rbsK.
